Organism: Miscanthus sinensis
Source: MapMan bin assignment (PLAZA 5.0)

Genes assigned to this bin (2):
- Misin11G221900
- Misin12G201200

MapMan bin: Photosynthesis > photorespiration > glycine decarboxylase complex > aminomethyltransferase component T-protein
Identifier: 1.3.4.2
Parent bin: Photosynthesis > photorespiration > glycine decarboxylase complex
